Phosphonate and phosphinate metabolism - Comamonas thiooxydans
KEGG pathway ctt00440
Organism: Comamonas thiooxydans (Prokaryotes > Bacteria > Betaproteobacteria > Comamonas)
Genes are placed on KEGG's reference pathway by orthology. The organism may not use every step.
Class: Metabolism > Metabolism of other amino acids

Reactions:
- Phosphonoacetaldehyde => Acetaldehyde. Phosphonoacetaldehyde + H2O <=> Acetaldehyde + Orthophosphate (R00747, EC 3.11.1.1). Catalysed by phosphonoacetaldehyde hydrolase: CtCNB1_3412.
- N-Monomethyl-2-aminoethylphosphonate => Phosphonoacetaldehyde. N-Monomethyl-2-aminoethylphosphonate + Oxygen + H2O <=> Phosphonoacetaldehyde + Methylamine + Hydrogen peroxide (R13384, EC 1.5.3.27). Catalysed by 2-(methylaminoethyl)phosphonate oxidase: CtCNB1_4223.
- 2-Aminoethylphosphonate => Phosphonoacetaldehyde. 2-Aminoethylphosphonate + Oxygen + H2O <=> Phosphonoacetaldehyde + Ammonia + Hydrogen peroxide (R13389, EC 1.5.3.27). Catalysed by 2-(methylaminoethyl)phosphonate oxidase: CtCNB1_4223.
